very long chain fatty acid biosynthesis II

Organism: Triticum urartu
Source: WheataCyc enzyme list, placed on PMN pathways by enzyme name (computationally predicted pathway/genome database)

Identifier: PWY-7036
Synonyms: cerotate biosynthesis; hexacosanoate biosynthesis
Pathway class: Fatty Acid Biosynthesis
Linked pathways: stearoyl-CoA -> stearate biosynthesis; cerotoyl-CoA -> sphingolipid biosynthesis (yeast)
Evidence in the reference record: computational

Summary (from the reference record of this pathway):
General Background Fatty acids are carboxylic acids with a long unbranched aliphatic tail. Even though fatty acids derived from natural fats and oils are usually at least 8 carbon atoms long, carboxylic acids as short as n-butanoate (4 carbon atoms) are considered to be fatty acids. Fatty acids are often classified into four groups by their lengths: Short-chain fatty acids (SCFA) are fatty acids with aliphatic tails of fewer than six carbons. Medium-chain fatty acids (MCFA) are fatty acids with aliphatic tails of 6-12 carbons. Long-chain fatty acids (LCFA) are fatty acids with aliphatic tails of 13-21 carbons. Very-long-chain fatty acids (VLCFA) are fatty acids with aliphatic tails of 22 carbons or longer. Very-long-chain fatty acids are components of eukaryotic cells and are involved in many different physiological functions in different organisms. They are abundant in some tissues, for example as constituents of myelin in the brain or of storage triacylglycerols in plant seeds, and are components of plant cuticular waxes [PMID 14581464] (see cuticular wax biosynthesis), of sphingolipids [PMID 16730802], and of the lipid barrier of the skin. They are also involved in the pathways for protein trafficking and for the synthesis of the glycosylphostphatidylinositol (GPI) lipid anchor [PMID 16980694]. About This Pathway VLCFAs are synthesized in eukaryotes in the endoplasmic reticulum (ER) by a membrane-bound enzyme complex known as the elongase [PMID 10907783]. This complex catalyzes the sequential additions of C2 moieties from malonyl-CoA to preformed C18 acyl groups derived from the de novo fatty acid biosynthesis pathway. Each elongation cycle is composed of 4 reactions: condensation of a long-chain acyl-CoA and malonyl-CoA to form a 3-oxoacyl-CoA, reduction to a 3-hydroxyacyl-CoA, dehydration to a trans-2-enoyl-CoA, and a final reduction to yield a chain-elongated fatty acyl-CoA [PMID 16950653, 16564093]. While the reactions catalyzed by the elongase are similar to those of de novo fatty acid biosynthesis (see palmitate biosynthesis I (animals) and palmitate biosynthesis II (bacteria and plants)), there are several differences between the elongase complex and the fatty acid synthase (FAS) complex. In animals and yeast all of the functions of FAS are present in either one (mammals) or two (yeast) large multidomain subunits (see human fatty acid synthase and yeast fatty acid synthase). The elongase, on the other hand, is composed of four enzymes that catalyze independent reactions, similarly to the bacterial/plants FAS systems. In addition, the elongase always utilizes malonyl-CoA as the C2 donor unit, while FAS uses either malonyl-CoA (in yeast and animals) or amlonyl-[acp] in bacteria and plants. The elongase accepts long-chain fatty acids [usually palmitate(C16) or stearate (C18)] made by the cytosolic fatty acid synthase complex, and produces arachidate (C20), behenate (C22), lignocerate (C24), cerotate (26) or even longer acids. The four enzymes that form the elongase complex are very-long-chain 3-oxoacyl-CoA synthase or condensing enzyme [PMID 11341960], very-long-chain 3-oxoacyl-CoA reductase, very-long-chain 3-hydroxyacyl-CoA dehydratase and very-long-chain enoyl-CoA reductase. While only one enzyme catalyzes each of the last three reactions of the cycle (respectively), the first step (the condensation of the 2 carbons from malonyl-CoA to the nascent acyl-CoA) is catalyzed by several different enzymes, each of which has a different preference for its substrates (for example, in yeast both the ELO2 and ELO3 genes encode condensing enzymes that participate in the elongase complex). These enzymes, which are also the rate-limiting step in the cycle, thus determine the length of the final acyl-CoA produced by the complex they participate in [PMID 11113186].

Reactions in order:
1. stearoyl-CoA + malonyl-CoA + H+ => 3-oxoicosanoyl-CoA + CO2 + coenzyme A (EC 2.3.1.199; RXN-13294)
   no enzyme is linked to this step in the database
2. 3-oxoicosanoyl-CoA + NADPH + H+ => (3R)-3-hydroxy-arachidoyl-CoA + NADP+ (EC 1.1.1.330; RXN-13298)
   no enzyme is linked to this step in the database
3. (3R)-3-hydroxy-arachidoyl-CoA => trans-arachido-2-enoyl-CoA + H2O (EC 4.2.1.134; RXN-13302)
   enzyme: 3-hydroxy-arachidoyl-CoA dehydratase, encoded by TuG1812S0001157200.01
4. trans-arachido-2-enoyl-CoA + NADPH + H+ => arachidoyl-CoA + NADP+ (EC 1.3.1.93; RXN-13306)
   no enzyme is linked to this step in the database
5. arachidoyl-CoA + malonyl-CoA + H+ => 3-oxo-behenoyl-CoA + CO2 + coenzyme A (EC 2.3.1.199; RXN-13295)
   no enzyme is linked to this step in the database
6. 3-oxo-behenoyl-CoA + NADPH + H+ => (3R)-3-hydroxy-behenoyl-CoA + NADP+ (EC 1.1.1.330; RXN-13299)
   no enzyme is linked to this step in the database
7. (3R)-3-hydroxy-behenoyl-CoA => trans-docos-2-enoyl-CoA + H2O (EC 4.2.1.134; RXN-13303)
   enzyme: 3-hydroxy-behenoyl-CoA dehydratase, encoded by TuG1812S0001157200.01
8. trans-docos-2-enoyl-CoA + NADPH + H+ => docosanoyl-CoA + NADP+ (EC 1.3.1.93; RXN-13307)
   no enzyme is linked to this step in the database
9. docosanoyl-CoA + malonyl-CoA + H+ => 3-oxo-lignoceroyl-CoA + CO2 + coenzyme A (EC 2.3.1.199; RXN-13297)
   no enzyme is linked to this step in the database
10. 3-oxo-lignoceroyl-CoA + NADPH + H+ => (3R)-3-hydroxy-lignoceroyl-CoA + NADP+ (EC 1.1.1.330; RXN-13300)
   no enzyme is linked to this step in the database
11. (3R)-3-hydroxy-lignoceroyl-CoA => trans-lignocer-2-enoyl-CoA + H2O (EC 4.2.1.134; RXN-13304)
   enzyme: 3-hydroxy-lignoceroyl-CoA dehydratase, encoded by TuG1812S0001157200.01
12. trans-lignocer-2-enoyl-CoA + NADPH + H+ => lignoceroyl-CoA + NADP+ (EC 1.3.1.93; RXN-13308)
   no enzyme is linked to this step in the database
13. lignoceroyl-CoA + malonyl-CoA + H+ => 3-oxo-cerotoyl-CoA + CO2 + coenzyme A (EC 2.3.1.199; RXN-13296)
   no enzyme is linked to this step in the database
14. 3-oxo-cerotoyl-CoA + NADPH + H+ => (3R)-3-hydroxy-cerotoyl-CoA + NADP+ (EC 1.1.1.330; RXN-13301)
   no enzyme is linked to this step in the database
15. (3R)-3-hydroxy-cerotoyl-CoA => trans-cerot-2-enoyl-CoA + H2O (EC 4.2.1.134; RXN-13305)
   enzyme: 3-hydroxy-cerotoyl-CoA dehydratase, encoded by TuG1812S0001157200.01
16. trans-cerot-2-enoyl-CoA + NADPH + H+ => cerotoyl-CoA + NADP+ (EC 1.3.1.93; RXN-13309)
   no enzyme is linked to this step in the database

Genes (1): TuG1812S0001157200.01
